Phospholipid metabolism in Caviibacterium pharyngocola

Class: Lipid metabolism. Proteins placed by automatic annotation (unreviewed entries).

Member: acyl phosphate:glycerol-3-phosphate acyltransferase (EC 2.3.1.275). Genes: plsY (CVP04_02835, A0A2M8RXH1)
  an acyl phosphate + sn-glycerol 3-phosphate = a 1-acyl-sn-glycero-3-phosphate + phosphate [RHEA:34075]
Member: phosphate acyltransferase (EC 2.3.1.274). Genes: plsX (CVP04_03320, A0A2M8RXR3)
  a fatty acyl-[ACP] + phosphate = an acyl phosphate + holo-[ACP] [RHEA:42292]
